# Cell cycle organisation > cytokinesis > cell-plate formation > SNARE cell-plate vesicle fusion complex

Organism: Sequoiadendron giganteum
Source: MapMan bin assignment (PLAZA 5.0)

Cell cycle organisation > cytokinesis > cell-plate formation > SNARE cell-plate vesicle fusion complex > Qa-SNARE component KNOLLE (3):
SEGI_06627, SEGI_14835, SEGI_38022

Cell cycle organisation > cytokinesis > cell-plate formation > SNARE cell-plate vesicle fusion complex > Qb-SNARE component NPSN11 (1):
SEGI_05986

Cell cycle organisation > cytokinesis > cell-plate formation > SNARE cell-plate vesicle fusion complex > Qc-SNARE component SYP71 (3):
SEGI_26778, SEGI_12220, SEGI_01703

Cell cycle organisation > cytokinesis > cell-plate formation > SNARE cell-plate vesicle fusion complex > R-SNARE component VAMP721/VAMP722 (2):
SEGI_34611, SEGI_35709

Identifier: 13.4.2.3
Parent bin: Cell cycle organisation > cytokinesis > cell-plate formation
Child terms with annotated genes: Cell cycle organisation > cytokinesis > cell-plate formation > SNARE cell-plate vesicle fusion complex > Qa-SNARE component KNOLLE (3); Cell cycle organisation > cytokinesis > cell-plate formation > SNARE cell-plate vesicle fusion complex > Qb-SNARE component NPSN11 (1); Cell cycle organisation > cytokinesis > cell-plate formation > SNARE cell-plate vesicle fusion complex > Qc-SNARE component SYP71 (3); Cell cycle organisation > cytokinesis > cell-plate formation > SNARE cell-plate vesicle fusion complex > R-SNARE component VAMP721/VAMP722 (2)
